Organism: Ruegeria meonggei. Proteins placed by automatic annotation (unreviewed entries).

Sub-pathway: dTMP from thymine
Step 1 of 2: thymidine phosphorylase (EC 2.4.2.4); pyrimidine-nucleoside phosphorylase (EC 2.4.2.2). Genes: deoA (RUM8411_00534, A0A1X6YC64)
  thymidine + phosphate = 2-deoxy-alpha-D-ribose 1-phosphate + thymine [RHEA:16037]

Pathway: dTMP biosynthesis via salvage pathway (pyrimidine metabolism) in Ruegeria meonggei.
